Organism: Thiopseudomonas alkaliphila. Proteins placed by automatic annotation (unreviewed entries).

Member: apolipoprotein N-acyltransferase (EC 2.3.1.269). Genes: lnt (AKN88_03785, A0A0K1XCP9)
  N-terminal S-1,2-diacyl-sn-glyceryl-L-cysteinyl-[lipoprotein] + a glycerophospholipid = N-acyl-S-1,2-diacyl-sn-glyceryl-L-cysteinyl-[lipoprotein] + a 2-acyl-sn-glycero-3-phospholipid + H(+) [RHEA:48228]

Pathway: lipoprotein biosynthesis (N-acyl transfer) (protein modification) in Thiopseudomonas alkaliphila.
